Ascorbate biosynthesis

Organism: Solanum tuberosum
Source: Plant Reactome R-STU-1119410; GO: L-ascorbic acid biosynthetic process (GO:0019853)

Inferred computationally, by protein orthology, from the curated rice pathway; names of forms and residue numbers follow that pathway's proteins.

Part of: Cofactor biosyntheses

Steps in order:

(1) Conversion of F6P to M6P
Reaction: Fru(6)P -> Man6P
Compartment: cytosol
Enzyme or catalyst: Homologues of mannose-6-phosphate isomerase, mannose-6-phosphate isomerase activity (EC 5.3.1.8)
Where:
  Fru(6)P = beta-D-fructofuranose 6-phosphate(2-)
  Man6P = D-mannopyranose 6-phosphate(2-)
  Homologues of mannose-6-phosphate isomerase = any of PGSC0003DMG400026392, LOC102602821, LOC102580489
Follows, from another pathway: Mannokinase (in GDP-mannose metabolism)
Next: step 2

(2) Conversion of M6P to M1P
Reaction: Man6P -> alpha-D-mannose 1-phosphate
Compartment: cytosol
Enzyme or catalyst: Homologues of phosphomannomutase, phosphomannomutase activity (EC 5.4.2.8)
Where:
  Homologues of phosphomannomutase = any of LOC102595382, LOC102589310, LOC102602954
Follows, from another pathway: Mannokinase (in GDP-mannose metabolism)
Next: step 3

(3) Conversion of M1P to GDP-mannose
Reaction: alpha-D-mannose 1-phosphate + GTP -> GDP-Man + PPi
Compartment: cytosol
Enzyme or catalyst: Homologues of mannose-1-phosphate guanyltransferase, mannose-1-phosphate guanylyltransferase (GTP) activity (EC 2.7.7.13)
Where:
  GDP-Man = GDP-alpha-D-mannose(2-)
  Homologues of mannose-1-phosphate guanyltransferase = any of GMP, LOC102593613, LOC102594281
Next: step 4

(4) Conversion of GDP-mannose to GDP-galactose
Reaction: GDP-Man -> GDP-L-galactose
Compartment: cytosol
Enzyme or catalyst: Homologues of GDP-D-mannose-3,5-epimerase, GDP-mannose 3,5-epimerase activity (EC 5.1.3.18)
Where:
  Homologues of GDP-D-mannose-3,5-epimerase = any of LOC102582256, LOC102577923

(5) Conversion of G1P to L-Gal
Reaction: alpha-L-galactose-1-phosphate [cytosol] + H2O -> L-galactose [cytosol] + Pi [cytosol]
Enzyme or catalyst: Homologues of IMP-1 [cytosol], L-galactose-1-phosphate phosphatase activity
Where:
  alpha-L-galactose-1-phosphate = beta-L-galactose 1-phosphate
  L-galactose = alpha-L-galactose
  Homologues of IMP-1 = any of LOC102594242, LOC102601710, LOC102601018
Next: step 6

(6) Conversion of L-Gal to L-galactono-1,4-lactone
Reaction: NAD+ + L-galactose -> NADH + H+ + L-galactono-1,4-lactone
Compartment: cytosol
Enzyme or catalyst: LOC102599558, L-galactose dehydrogenase activity (EC 1.1.1.316)
Next: step 7

(7) Formation of ascorbate from L-galactono-1,4-lactone
Reaction: 2 ferricytochrome c [mitochondrial inner membrane] + L-galactono-1,4-lactone [cytosol] -> 2 ferrocytochrome c [mitochondrial inner membrane] + 3 H+ [mitochondrial intermembrane space] + AscH- [cytosol]
Enzyme or catalyst: GLDH [mitochondrial inner membrane], galactonolactone dehydrogenase activity (EC 1.3.2.3)
Where:
  AscH- = L-ascorbate

Participating genes (16): GLDH, GMP, LOC102577923, LOC102580489, LOC102582256, LOC102589310, LOC102593613, LOC102594242, LOC102594281, LOC102595382, LOC102599558, LOC102601018, LOC102601710, LOC102602821, LOC102602954, PGSC0003DMG400026392